EMBL GEMs Verminephrobacter eiseniae EF01 2: Exchange and demand reactions
Organism: Verminephrobacter eiseniae EF01 2
155 reactions.

Boundary reactions, extracellular space, both ways: (S)-Propane-1,2-diol; D-Glucose; H2O; 1,4-alpha-D-glucan; 2-Dehydro-D-gluconate; H+; 2-Phosphoglycolate; L-Leucine; 3 Hydroxyphenylacetic acid; 3-Hydroxypropanoate; 4-Hydroxybenzaldehyde; 4-Hydroxybenzoate; L-Alanine; Chloride; 5-Methylthio-D-ribose; L-Arabinose; 4-Aminobutanoate; Acetoacetate; Acetaldehyde; Acetate; Choline; Phosphate; Ammonium; Acetamide; L-Malate; D-Alanyl-D-alanine; L-Asparagine; D-Alanine; L-Glutamine; L-Threonine; L-Arginine; Allantoin; Maltose; N-Acetyl-D-glucosamine(anhydrous)N-Acetylmuramic acid; D Arabinose; Fe3+; L-Lysine; Ornithine; L-Aspartate; L-Phenylalanine; Potassium; L-Proline; Beta-Alanine; Methanol; Butanol; Butanesulfonate; Butyrate (n-C4:0); Benzaldehyde; Benzoate; Calcium; 1,5-Diaminopentane; Choline sulfate; Citrate; Magnesium; Mn2+; Co2+; Zinc; Succinate; Formate; Cold adapted KDO(2)-lipid (A); Oxalate; CO2; Cu2+; Cyanate; O2; L-Glutamate; Diacetyl; Decanoate (n-C10:0); 2-3-dihydroxybenzoylserine trimer-Fe-III; Phosphoethanolamine KDO(2)-lipid (A); Ethanolamine; Ethanesulfonate; Ethanol; H2; Fe2+; Enterochelin; Fe-enterobactin; Folate; D-Fructose; Fumarate; Sn-Glycero-3-phosphoethanolamine; L-Galactonate; D-Galactonate; D Galactarate; D-Galactarate; Galactitol; Reduced glutathione; D-Glucuronate; Beta-1,3/1,4-glucan (Barley, n=6, Glc beta1->3,4 Glc); Beta-1,3/1,4-glucan (Barley, n=4, Glc beta1->3,4 Glc); Glycine betaine; Glycerol; Guanine; Hydrogen sulfide; Hexanesulfonate; L-Histidine; 4-Hydroxyphenylacetate; Hypoxanthine; Taurine; Isobutyrate; L-Isoleucine; Isethionic acid; KDO(2)-lipid IV(A); Alpha L Arabinan; L-Lactate; Laminaribiose; D-Malate; Maltoheptaose; D-Mannose; Molybdate; Methanesulfonate; NMN; Nitrite; N Ribosylnicotinamide C11H15N2O5; Nitrate; Nitric oxide; Oxaloacetate; Undecaprenyl diphosphate galactose-rhamnose-mannose-abequose-acetyl; Octanoate (n-C8:0); Orotate; Phenylacetic acid; Propionate (n-C3:0); L-Prolinylglycine; Putrescine; P-methyltoluene; Pyridoxine; Pyruvate; Sulfate; L-Tryptophan; L-Tyrosine; L-Valine; Spermidine; Urea; D-Ribose; Salmochelin-S4; D-Sorbitol; Shikimate; Sulfite; Sulfur; D-tartrate; L-tartrate; Toluene; Trehalose; Thiosulfate; Vanillate; Xylan (4 backbone units, 1 glcur side chain); Xylotriose; D-Xylose; Xylobiose.
Boundary reactions, cytosol, leaves the system: 2-Octaprenyl-6-hydroxyphenol; 4-Hydroxy-benzyl alcohol; 5'-deoxyribose; Bis-molybdopterin guanine dinucleotide; Heme O; Lipoate (protein bound).